Pathway: O-Antigen repeat unit biosynthesis - Microbacterium lushaniae
KEGG pathway mlz00542
Organism: Microbacterium lushaniae (Prokaryotes > Bacteria > Actinomycetota > Microbacterium)
Genes are placed on KEGG's reference pathway by orthology. The organism may not use every step.
Class: Metabolism > Glycan biosynthesis and metabolism

O-antigen is a repetitive glycan polymer synthesized as the most variable part in the lipopolysaccharide (LPS) biosynthesis (map00541). Structural diversity of O-antigen repeat units results from genetic diversity as summarized here for completely sequenced Escherichia coli genomes, many of which are for pathogenic strains.

## Genes
* F6J85_05410: undecaprenyl/decaprenyl-phosphate alpha-N-acetylglucosaminyl 1-phosphate transferase [K02851; EC 2.7.8.33, 2.7.8.35]
